L-homocysteine biosynthesis in Bradyrhizobium uaiense

Class: Amino-acid biosynthesis. Proteins placed by automatic annotation (unreviewed entries).

Sub-pathway: L-homocysteine from S-adenosyl-L-homocysteine
Step 1 of 1: adenosylhomocysteinase (EC 3.13.2.1). Genes: ahcY (FNJ47_34515, A0A6P1BRJ3)
  S-adenosyl-L-homocysteine + H2O = L-homocysteine + adenosine [RHEA:21708]
